Organism: Candidatus Tenderia electrophaga, genome GCA_001447805.1 (Gammaproteobacteria); 10 of 10 orthologous groups of one pathway present.

- PyrB, Asparta (COG0540; Hte carbamoyltransferase, catalytic subunit): Tel_01365 (ALP51893.1, 328 aa), Tel_05930 (ALP52726.1, 361 aa)
- PyrC, Dihydroorotase (COG0418; EC 3.5.2.3): Tel_13405 (ALP54047.1, 351 aa)
  (S)-dihydroorotate + H2O = N-carbamoyl-L-aspartate + H(+)
- AllB, Dihydroorotase (COG0044; EC 3.5.2.3): Tel_01360 (ALP51892.1, 425 aa)
  (S)-dihydroorotate + H2O = N-carbamoyl-L-aspartate + H(+)
- PyrD, Dihydroorotate dehydrogenase (COG0167; EC 1.3.5.2): Tel_09545 (ALP53376.1, 348 aa)
  (S)-dihydroorotate + a quinone = orotate + a quinol
- PyrE, Orotate phosphoribosyltransferase (COG0461; EC 2.4.2.10): Tel_03870 (ALP52349.1, 215 aa)
  orotidine 5'-phosphate + diphosphate = orotate + 5-phospho-alpha-D-ribose 1-diphosphate
- PyrF, Orotidine-5'-phosphate decarboxylase (COG0284; EC 4.1.1.23): Tel_08525 (ALP54787.1, 235 aa)
  orotidine 5'-phosphate + H(+) = UMP + CO2
- Adk, Adenylate kinase (COG0563; EC 2.7.4.3): Tel_02235 (ALP52052.1, 423 aa)
  AMP + ATP = 2 ADP
- PyrH, Uridylate kinase (COG0528; EC 2.7.4.22): Tel_08035 (ALP53110.1, 238 aa)
  UMP + ATP = UDP + ADP
- Ndk, Nucleoside diphosphate kinase (COG0105; EC 2.7.4.6): Tel_11030 (ALP53621.1, 141 aa)
  (1) a ribonucleoside 5'-diphosphate + ATP = a ribonucleoside 5'-triphosphate + ADP. (2) a 2'-deoxyribonucleoside 5'-diphosphate + ATP = a 2'-deoxyribonucleoside 5'-triphosphate + ADP
- PyrG, CTP synthase (UTP-ammonia lyase) (COG0504; EC 6.3.4.2): Tel_08140 (ALP54780.1, 537 aa)
  UTP + L-glutamine + ATP + H2O = CTP + L-glutamate + ADP + phosphate + 2 H(+)

Pathway or system: Pyrimidine biosynthesis.
